Model Exported from COBRA Toolbox (emilpaulitz/PCM): MetaCyc:methylerythritol phosphate pathway I
Organism: Adiantum capillus-veneris
5 reactions and 4 genes.

- NADP+ + 2-C-Methyl-D-erythritol_4-phosphate ⇌ NADPH + H+, proton + 1-Deoxy-D-xylulose_5-phosphate in the chloroplast. 1-deoxy-D-xylulose-5-phosphate_isomeroreductase (EC 1.1.1.267), encoded by DXR [GOP47_0024326]. KEGG R05688.
- Pyruvate + H+, proton + Glyceraldehyde 3-phosphate → CO2, carbon dioxide + 1-Deoxy-D-xylulose_5-phosphate in the chloroplast. 1-deoxy-D-xylulose-5-phosphate_synthase (EC 2.2.1.7), no gene assigned. KEGG R05636.
- Cytidine triphosphate + H+, proton + 2-C-Methyl-D-erythritol_4-phosphate ⇌ Diphosphate, Pyrophosphate + 4-Cytidine_5-diphospho-2-C-methyl-D-erythritol in the chloroplast. 2-C-methyl-D-erythritol 4-phosphate cytidylyltransferase (EC 2.7.7.60), encoded by ISPD [GOP47_0013265]. KEGG R05633.
- Adenosine 5-triphosphate + 4-Cytidine_5-diphospho-2-C-methyl-D-erythritol → Adenosine 5-diphosphate + H+, proton + 2-Phospho-4-cytidine_5-diphospho-2-C-methyl-D-erythritol in the chloroplast. CDP-ME_kinase (EC 2.7.1.148), encoded by CDPMEK [GOP47_0005326]. KEGG R05634.
- 2-Phospho-4-cytidine_5-diphospho-2-C-methyl-D-erythritol → Cytidine 5-monophosphate + 2-C-Methyl-D-erythritol 2 4-cyclodiphosphate in the chloroplast. 2-Phospho-4-(cytidine 5'-diphospho)-2-C-methyl-D-erythritol CMP-lyase (cyclizing) (EC 4.6.1.12), encoded by lcl_JABFUD020000029.1_prot_KAI5055655.1_363.